Protoporphyrin-IX biosynthesis in Candida viswanathii

Class: Porphyrin-containing compound metabolism. Proteins placed by automatic annotation (unreviewed entries).

Sub-pathway: 5-aminolevulinate from glycine
Step 1 of 1: 5-aminolevulinate synthase (EC 2.3.1.37). Genes: HEM1_0 (Cantr_07926, A0A367Y023), HEM1_1 (Cantr_08991, A0A367YC59)
  succinyl-CoA + glycine + H(+) = 5-aminolevulinate + CO2 + CoA [RHEA:12921]

Sub-pathway: coproporphyrinogen-III from 5-aminolevulinate
Step 1 of 4: porphobilinogen synthase (EC 4.2.1.24). Genes: HEM2_1 (Cantr_03780, A0A367XM02), HEM2_0 (Cantr_03304, A0A367YRY2)
  2 5-aminolevulinate = porphobilinogen + 2 H2O + H(+) [RHEA:24064]
Step 4 of 4: uroporphyrinogen decarboxylase (EC 4.1.1.37). Genes: HEM12_1 (Cantr_04539, A0A367XQI7), HEM12_0 (Cantr_02544, A0A367YR70)
  uroporphyrinogen III + 4 H(+) = coproporphyrinogen III + 4 CO2 [RHEA:19865]
  uroporphyrinogen I + 4 H(+) = coproporphyrinogen I + 4 CO2 [RHEA:31239]

Sub-pathway: protoporphyrin-IX from protoporphyrinogen-IX
Step 1 of 1: protoporphyrinogen oxidase (EC 1.3.3.4). Genes: HEM14_0 (Cantr_08066, A0A367Y4M9), HEM14_1 (Cantr_10055, A0A367YCW3)
  protoporphyrinogen IX + 3 O2 = protoporphyrin IX + 3 H2O2 [RHEA:25576]

Not placed at a step:
Other members. Genes: HEM4_1 (Cantr_04549, A0A367XMX3), HEM3_1 (Cantr_04547, A0A367XNK7), HEM13_1 (Cantr_06610, A0A367XW26), HEM13_0 (Cantr_01551, A0A367YJ26), HEM3_0 (Cantr_02534, A0A367YLU0), HEM4_0 (Cantr_02532, A0A367YPB1)
